2-deoxy-D-ribose 1-phosphate degradation in Chitinophaga dinghuensis

Class: Carbohydrate degradation. Proteins placed by automatic annotation (unreviewed entries).

Sub-pathway: D-glyceraldehyde 3-phosphate and acetaldehyde from 2-deoxy-alpha-D-ribose 1-phosphate
Step 2 of 2: deoxyribose-phosphate aldolase (EC 4.1.2.4). Genes: deoC (CLV59_110181, A0A327VKV8)
  2-deoxy-D-ribose 5-phosphate = D-glyceraldehyde 3-phosphate + acetaldehyde [RHEA:12821]
